UDP-N-acetyl-alpha-D-glucosamine biosynthesis in Xenorhabdus beddingii

Class: Nucleotide-sugar biosynthesis. Proteins placed by automatic annotation (unreviewed entries).

Sub-pathway: UDP-N-acetyl-alpha-D-glucosamine from N-acetyl-alpha-D-glucosamine 1-phosphate
Step 1 of 1: UDP-N-acetylglucosamine diphosphorylase (EC 2.7.7.23); glucosamine-1-phosphate N-acetyltransferase (EC 2.3.1.157). Genes: glmU (Xbed_02754, A0A1Y2SM67)
  N-acetyl-alpha-D-glucosamine 1-phosphate + UTP + H(+) = UDP-N-acetyl-alpha-D-glucosamine + diphosphate [RHEA:13509]
  alpha-D-glucosamine 1-phosphate + acetyl-CoA = N-acetyl-alpha-D-glucosamine 1-phosphate + CoA + H(+) [RHEA:13725]
